One subsystem of AGORA2 Eubacterium cellulosolvens 6, a genome-scale metabolic model of Eubacterium cellulosolvens 6, version 2.01: 4 reactions and 6 genes.

1. 8-amino-7-oxononanoate synthase, EC 2.3.1.47
   L-alanine + H+ + Pimeloyl-CoA <=> 8-Amino-7-oxononanoate + CO2 + CoA  (cytosol)

2. adenosylmethionine-8-amino-7-oxononanoate transaminase, EC 2.6.1.62
   8-Amino-7-oxononanoate + S-Adenosyl-L-methionine <=> S-Adenosyl-4-methylthio-2-oxobutanoate + 7,8-Diaminononanoate  (cytosol)
   Genes: 633697.3.1518.peg

3. biotin-carboxyl-carrier-protein:carbon-dioxide ligase (ADP-forming)
   Holocarboxylase (biotin covalent bound to Lys residue of apoC) + ATP + Bicarbonate => ADP + Carboxybiotin-carboxyl-carrier protein + H+ + phosphate  (cytosol)
   Genes: g.2673.peg.2779 and g.2673.peg.2056 and (g.2673.peg.1006 or g.2673.peg.1950) and unknown gene

4. Biotin synthase, EC 2.8.1.6
   S-Adenosyl-L-methionine + Dethiobiotin + Sulfur => Biotin + 5-Deoxyadenosine + H+ + L-methionine  (cytosol)
   Genes: 633697.3.1165.peg

Genes: 633697.3.1518.peg, g.2673.peg.2779, g.2673.peg.2056, g.2673.peg.1006, g.2673.peg.1950, 633697.3.1165.peg

Subsystem: Biotin metabolism